# Histidine metabolism - Arthrobacter polaris
KEGG pathway apoa00340
Organism: Arthrobacter polaris (Prokaryotes > Bacteria > Actinomycetota > Arthrobacter)
The steps and any description are KEGG's general ones. This genome's genes are matched to them by orthology.
Only part of this genome's gene assignments is listed here.
Class: Metabolism > Amino acid metabolism

Histidine degradation, histidine => N-formiminoglutamate => glutamate (module M00045, complete in this genome)
(1) L-Histidine => Urocanate. L-Histidine <=> Urocanate + Ammonia (R01168, EC 4.3.1.3). Catalysed by histidine ammonia-lyase: J0916_03285, hutH (J0916_13890).
(2) Urocanate => 4-Imidazolone-5-propanoate. 4-Imidazolone-5-propanoate <=> Urocanate + H2O (R02914, EC 4.2.1.49). Catalysed by urocanate hydratase: J0916_08895.
(3) 4-Imidazolone-5-propanoate => N-Formimino-L-glutamate. 4-Imidazolone-5-propanoate + H2O <=> N-Formimino-L-glutamate (R02288, EC 3.5.2.7). Catalysed by imidazolonepropionase: J0916_03060.
(4) N-Formimino-L-glutamate => N-Formyl-L-glutamate. Reaction R02286.
(5) N-Formyl-L-glutamate => L-Glutamate. Reaction R00525.
Alternative to steps 4-5: N-Formimino-L-glutamate => L-Glutamate. N-Formimino-L-glutamate + H2O <=> L-Glutamate + Formamide (R02285, EC 3.5.3.8). Catalysed by formiminoglutamase: hutG (J0916_13885).

Histidine biosynthesis, PRPP => histidine (module M00026, partly present)
(1) 5-Phospho-alpha-D-ribose 1-diphosphate <=> 1-(5-Phospho-D-ribosyl)-ATP. 1-(5-Phospho-D-ribosyl)-ATP + Diphosphate <=> ATP + 5-Phospho-alpha-D-ribose 1-diphosphate (R01071, EC 2.4.2.17). Catalysed by ATP phosphoribosyltransferase: J0916_05115.
(2) 1-(5-Phospho-D-ribosyl)-ATP => Phosphoribosyl-AMP. 1-(5-Phospho-D-ribosyl)-ATP + H2O <=> Phosphoribosyl-AMP + Diphosphate (R04035, EC 3.6.1.31). Catalysed by phosphoribosyl-ATP pyrophosphohydrolase: J0916_05110.
(3) Phosphoribosyl-AMP => 5-(5-Phospho-D-ribosylaminoformimino)-1-(5-phosphoribosyl)-imidazole-4-carboxamide. Phosphoribosyl-AMP + H2O <=> 5-(5-Phospho-D-ribosylaminoformimino)-1-(5-phosphoribosyl)-imidazole-4-carboxamide (R04037, EC 3.5.4.19). Catalysed by phosphoribosyl-AMP cyclohydrolase: hisI (J0916_05130).
(4) 5-(5-Phospho-D-ribosylaminoformimino)-1-(5-phosphoribosyl)-imidazole-4-carboxamide <=> N-(5'-Phospho-D-1'-ribulosylformimino)-5-amino-1-(5''-phospho-D-ribosyl)-4-imidazolecarboxamide (R04640, EC 5.3.1.16). Catalysed by phosphoribosyl isomerase A: priA (J0916_03885).
(5) N-(5'-Phospho-D-1'-ribulosylformimino)-5-amino-1-(5''-phospho-D-ribosyl)-4-imidazolecarboxamide => D-erythro-1-(Imidazol-4-yl)glycerol 3-phosphate. N-(5'-Phospho-D-1'-ribulosylformimino)-5-amino-1-(5''-phospho-D-ribosyl)-4-imidazolecarboxamide + L-Glutamine <=> D-erythro-1-(Imidazol-4-yl)glycerol 3-phosphate + 1-(5'-Phosphoribosyl)-5-amino-4-imidazolecarboxamide + L-Glutamate (R04558, EC 4.3.2.10). Catalysed by imidazole glycerol-phosphate synthase subunit HisF: hisF (J0916_05120).
(6) D-erythro-1-(Imidazol-4-yl)glycerol 3-phosphate => 3-(Imidazol-4-yl)-2-oxopropyl phosphate. D-erythro-1-(Imidazol-4-yl)glycerol 3-phosphate <=> 3-(Imidazol-4-yl)-2-oxopropyl phosphate + H2O (R03457, EC 4.2.1.19). Catalysed by imidazoleglycerol-phosphate dehydratase: hisB (J0916_03870).
(7) 3-(Imidazol-4-yl)-2-oxopropyl phosphate <=> L-Histidinol phosphate. L-Histidinol phosphate + 2-Oxoglutarate <=> 3-(Imidazol-4-yl)-2-oxopropyl phosphate + L-Glutamate (R03243, EC 2.6.1.9). Catalysed by histidinol-phosphate aminotransferase: J0916_03305, J0916_03865, J0916_15235.
(8) L-Histidinol phosphate => L-Histidinol. L-Histidinol phosphate + H2O <=> L-Histidinol + Orthophosphate (R03013, EC 3.1.3.15). Catalysed by histidinol-phosphatase: hisN (J0916_09910).
(9) L-Histidinol => L-Histidinal. L-Histidinol + NAD+ <=> L-Histidinal + NADH + H+ (R03012, EC 1.1.1.23). Catalysed by histidinol dehydrogenase: hisD (J0916_04630).
(10) L-Histidinal => L-Histidine. L-Histidinal + H2O + NAD+ <=> L-Histidine + NADH + H+ (R01163, EC 1.1.1.23). Catalysed by histidinol dehydrogenase: hisD.

Further reactions
Imidazole-4-acetaldehyde => Imidazole-4-acetate. Imidazole-4-acetaldehyde + NAD+ + H2O <=> Imidazole-4-acetate + NADH + H+ (R04065, EC 1.2.1.3). Catalysed by aldehyde dehydrogenase (NAD+): J0916_01090, J0916_07875, J0916_16665.

Modules complete in this genome
Histidine degradation, histidine => N-formiminoglutamate => glutamate (M00045)
